# Brassica rapa (part 1 of 3)

Carbohydrate-active enzymes of this genome, by CAZy family (locus or protein name [GenBank protein]).
Taxonomy ID: 3711
Lineage: cellular organisms; Eukaryota; Viridiplantae; Streptophyta; Streptophytina; Embryophyta; Tracheophyta; Euphyllophyta; Spermatophyta; Magnoliopsida; Mesangiospermae; eudicotyledons; Gunneridae; Pentapetalae; rosids; malvids; Brassicales; Brassicaceae; Brassiceae; Brassica
Glycoside Hydrolases (GH) in 597 proteins; GlycosylTransferases (GT) in 648 proteins; Polysaccharide Lyases (PL) in 57 proteins; Carbohydrate Esterases (CE) in 123 proteins; Auxiliary Activitys (AA) in 60 proteins; Carbohydrate-Binding Modules (CBM) in 159 proteins

GH1 (70): BRAPAZ1V2_A05P19820.2 [CAG7875461.1]; BRAPAZ1V2_A04P34670.2 [CAG7908566.1]; BRAPAZ1V2_A05P04550.2 [CAG7873934.1]; BRAPAZ1V2_A05P20580.2 (fragment) [CAG7875537.1]; BRAPAZ1V2_A05P16750.2 (fragment) [CAG7875154.1]; BRAPAZ1V2_A07P08500.2 [CAG7901206.1]; BRAPAZ1V2_A03P71280.2 (fragment) [CAG7885785.1]; BRAPAZ1V2_A05P04560.2 [CAG7873935.1]; BRAPAZ1V2_A05P21070.2 [CAG7875586.1]; BRAPAZ1V2_A05P20550.2 (fragment) [CAG7875534.1]; BRAPAZ1V2_A04P02020.2 [CAG7905301.1]; BRAPAZ1V2_A04P02010.2 [CAG7905300.1]; BRAPAZ1V2_A04P36370.2 (fragment) [CAG7908736.1]; BRAPAZ1V2_A03P53520.2 (fragment) [CAG7884009.1]; BRAPAZ1V2_A07P13450.2 (fragment) [CAG7901701.1]; BRAPAZ1V2_A06P50260.2 (fragment) [CAG7872786.1]; BRAPAZ1V2_A06P34520.2 [CAG7871212.1]; BRAPAZ1V2_A03P71320.2 (fragment) [CAG7885789.1]; BRAPAZ1V2_A05P00260.2 (fragment) [CAG7873505.1]; BRAPAZ1V2_A04P23600.2 [CAG7907459.1]; BRAPAZ1V2_A10P00210.2 (fragment) [CAG7908775.1]; BRAPAZ1V2_A09P11030.2 [CAG7860636.1]; BRAPAZ1V2_A08P10580.2 (fragment) [CAG7897392.1]; BRAPAZ1V2_A08P13160.2 [CAG7897650.1]; BRAPAZ1V2_A08P02830.2 (fragment) [CAG7896617.1]; BRAPAZ1V2_A09P67270.2 [CAG7866260.1]; BRAPAZ1V2_A08P02890.2 (fragment) [CAG7896623.1]; BRAPAZ1V2_A10P12360.2 [CAG7909990.1]; BRAPAZ1V2_A07P26730.2 [CAG7903029.1]; BRAPAZ1V2_A09P65000.2 [CAG7866033.1]; BRAPAZ1V2_A08P02860.2 (fragment) [CAG7896620.1]; BRAPAZ1V2_A08P30040.2 [CAG7899338.1]; BRAPAZ1V2_A07P26720.2 (fragment) [CAG7903028.1]; BRAPAZ1V2_A08P34320.2 [CAG7899766.1]; BRAPAZ1V2_A08P17530.2 [CAG7898087.1]; BRAPAZ1V2_A09P45510.2 (fragment) [CAG7864084.1]; BRAPAZ1V2_A10P01530.2 [CAG7908907.1]; BRAPAZ1V2_A07P33910.2 [CAG7903747.1]; BRAPAZ1V2_A09P11020.2 [CAG7860635.1]; BRAPAZ1V2_A08P13090.2 [CAG7897643.1]; BRAPAZ1V2_A09P51680.2 [CAG7864701.1]; BRAPAZ1V2_A10P07660.2 (fragment) [CAG7909520.1]; BRAPAZ1V2_A08P02870.2 (fragment) [CAG7896621.1]; BRAPAZ1V2_A10P01550.2 [CAG7908909.1]; BRAPAZ1V2_A08P13190.2 [CAG7897653.1]; BRAPAZ1V2_A09P67260.2 [CAG7866259.1]; BRAPAZ1V2_A09P19920.2 [CAG7861525.1]; BRAPAZ1V2_A09P47950.2 (fragment) [CAG7864328.1]; BRAPAZ1V2_A02P26000.2 [CAG7893648.1]; BRAPAZ1V2_A02P47360.2 [CAG7895784.1]; BRAPAZ1V2_A01P33720.2 [CAG7889296.1]; BRAPAZ1V2_A01P49210.2 [CAG7890845.1]; BRAPAZ1V2_A02P47730.2 [CAG7895821.1]; BRAPAZ1V2_A01P36160.2 (fragment) [CAG7889540.1]; BRAPAZ1V2_A03P44250.2 [CAG7883082.1]; BRAPAZ1V2_A01P39870.2 [CAG7889911.1]; BRAPAZ1V2_A01P37110.2 [CAG7889635.1]; BRAPAZ1V2_A01P23050.2 (fragment) [CAG7888229.1]; BRAPAZ1V2_A01P47140.2 [CAG7890638.1]; BRAPAZ1V2_A01P39900.2 (fragment) [CAG7889914.1]; BRAPAZ1V2_A02P47330.2 [CAG7895781.1]; BRAPAZ1V2_A02P47390.2 [CAG7895787.1]; BRAPAZ1V2_A03P12170.2 [CAG7879874.1]; BRAPAZ1V2_A03P29180.2 [CAG7881575.1]; BRAPAZ1V2_A01P39890.2 (fragment) [CAG7889913.1]; BRAPAZ1V2_A01P33700.2 [CAG7889294.1]; BRAPAZ1V2_A01P48370.2 [CAG7890761.1]; BRAPAZ1V2_A01P13080.2 [CAG7887232.1]; BRAPAZ1V2_A03P36220.2 [CAG7882279.1]; BRAPAZ1V2_A03P26000.2 [CAG7881257.1]
GH1+GH1+GH1 (1): BRAPAZ1V2_A09P64990.2 (fragment) [CAG7866032.1]
GH2 (2): BRAPAZ1V2_A04P05830.2 [CAG7905682.1]; BRAPAZ1V2_A08P37430.2 [CAG7900077.1]
GH3 (22): BRAPAZ1V2_A06P45990.2 [CAG7872359.1]; BRAPAZ1V2_A06P38440.2 [CAG7871604.1]; BRAPAZ1V2_A04P00560.2 [CAG7905155.1]; BRAPAZ1V2_A06P21560.2 [CAG7869916.1]; BRAPAZ1V2_A10P32340.2 [CAG7911988.1]; BRAPAZ1V2_A10P01390.2 [CAG7908893.1]; BRAPAZ1V2_A08P37130.2 (fragment) [CAG7900047.1]; BRAPAZ1V2_A10P28040.2 [CAG7911558.1]; BRAPAZ1V2_A07P45300.2 [CAG7904886.1]; BRAPAZ1V2_A09P04710.2 [CAG7860004.1]; BRAPAZ1V2_A07P27930.2 [CAG7903149.1]; BRAPAZ1V2_A07P36150.2 [CAG7903971.1]; BRAPAZ1V2_A09P16930.2 (fragment) [CAG7861226.1]; BRAPAZ1V2_A10P28780.2 [CAG7911632.1]; BRAPAZ1V2_A10P20030.2 [CAG7910757.1]; BRAPAZ1V2_A09P09130.2 [CAG7860446.1]; BRAPAZ1V2_A02P51530.2 [CAG7896201.1]; BRAPAZ1V2_A01P26980.2 [CAG7888622.1]; BRAPAZ1V2_A02P46340.2 [CAG7895682.1]; BRAPAZ1V2_A03P01910.2 [CAG7878848.1]; BRAPAZ1V2_A02P09860.2 [CAG7892034.1]; BRAPAZ1V2_A03P10280.2 (fragment) [CAG7879685.1]
GH5 (22): BRAPAZ1V2_A06P49960.2 [CAG7872756.1]; BRAPAZ1V2_A06P09050.2 [CAG7868665.1]; BRAPAZ1V2_A06P49970.2 (fragment) [CAG7872757.1]; BRAPAZ1V2_A07P00160.2 [CAG7900372.1]; BRAPAZ1V2_A09P75970.2 (fragment) [CAG7867130.1]; BRAPAZ1V2_A07P19340.2 [CAG7902290.1]; BRAPAZ1V2_A09P76020.2 (fragment) [CAG7867135.1]; BRAPAZ1V2_A10P22770.2 [CAG7911031.1]; BRAPAZ1V2_A09P71410.2 [CAG7866674.1]; BRAPAZ1V2_A10P23430.2 (fragment) [CAG7911097.1]; BRAPAZ1V2_A09P10430.2 [CAG7860576.1]; BRAPAZ1V2_A10P23410.2 (fragment) [CAG7911095.1]; BRAPAZ1V2_A10P01100.2 [CAG7908864.1]; BRAPAZ1V2_A03P36890.2 [CAG7882346.1]; BRAPAZ1V2_A01P17990.2 [CAG7887723.1]; BRAPAZ1V2_A02P07110.2 (fragment) [CAG7891759.1]; BRAPAZ1V2_A01P20040.2 [CAG7887928.1]; BRAPAZ1V2_A01P46170.2 [CAG7890541.1]; BRAPAZ1V2_A01P17980.2 [CAG7887722.1]; BRAPAZ1V2_A01P17970.2 [CAG7887721.1]; BRAPAZ1V2_A02P07090.2 [CAG7891757.1]; BRAPAZ1V2_A03P00080.2 [CAG7878665.1]
GH9 (31): BRAPAZ1V2_A07P12250.2 (fragment) [CAG7901581.1]; BRAPAZ1V2_A06P23730.2 [CAG7870133.1]; BRAPAZ1V2_A07P06520.2 (fragment) [CAG7901008.1]; BRAPAZ1V2_A05P12940.2 [CAG7874773.1]; BRAPAZ1V2_A04P32340.2 [CAG7908333.1]; BRAPAZ1V2_A05P04650.2 [CAG7873944.1]; BRAPAZ1V2_A04P04570.2 (fragment) [CAG7905556.1]; BRAPAZ1V2_A03P55990.2 [CAG7884256.1]; BRAPAZ1V2_A09P81320.2 [CAG7867665.1]; BRAPAZ1V2_A08P03400.2 [CAG7896674.1]; BRAPAZ1V2_A09P53550.2 [CAG7864888.1]; BRAPAZ1V2_A07P40000.2 [CAG7904356.1]; BRAPAZ1V2_A07P43320.2 [CAG7904688.1]; BRAPAZ1V2_A07P15940.2 [CAG7901950.1]; BRAPAZ1V2_A07P17870.2 [CAG7902143.1]; BRAPAZ1V2_A07P33130.2 [CAG7903669.1]; BRAPAZ1V2_A07P39420.2 [CAG7904298.1]; BRAPAZ1V2_A09P01630.2 [CAG7859696.1]; BRAPAZ1V2_A09P33100.2 (fragment) [CAG7862843.1]; BRAPAZ1V2_A09P71700.2 (fragment) [CAG7866703.1]; BRAPAZ1V2_A01P15720.2 [CAG7887496.1]; BRAPAZ1V2_A02P25780.2 [CAG7893626.1]; BRAPAZ1V2_A02P22790.2 [CAG7893327.1]; BRAPAZ1V2_A01P00270.2 [CAG7885951.1]; BRAPAZ1V2_A02P22800.2 [CAG7893328.1]; BRAPAZ1V2_A03P24620.2 [CAG7881119.1]; BRAPAZ1V2_A03P27630.2 [CAG7881420.1]; BRAPAZ1V2_A02P30450.2 [CAG7894093.1]; BRAPAZ1V2_A02P18210.2 (fragment) [CAG7892869.1]; BRAPAZ1V2_A01P00260.2 [CAG7885950.1]; BRAPAZ1V2_A01P14980.2 [CAG7887422.1]
GH9+CBM49 (4): BRAPAZ1V2_A05P22060.2 [CAG7875685.1]; BRAPAZ1V2_A09P15780.2 [CAG7861111.1]; BRAPAZ1V2_A09P15370.2 [CAG7861070.1]; BRAPAZ1V2_A03P29240.2 [CAG7881581.1]
GH10 (2): BRAPAZ1V2_A03P63900.2 [CAG7885047.1]; BRAPAZ1V2_A07P06730.2 [CAG7901029.1]
GH13 (7): BRAPAZ1V2_A05P27980.2 (fragment) [CAG7876277.1]; BRAPAZ1V2_A07P43780.2 [CAG7904734.1]; BRAPAZ1V2_A08P05400.2 (fragment) [CAG7896874.1]; BRAPAZ1V2_A08P05390.2 (fragment) [CAG7896873.1]; BRAPAZ1V2_A08P05350.2 (fragment) [CAG7896869.1]; BRAPAZ1V2_A10P32790.2 (fragment) [CAG7912033.1]; BRAPAZ1V2_A01P23500.2 (fragment) [CAG7888274.1]
GH14 (13): BRAPAZ1V2_A05P05770.2 [CAG7874056.1]; BRAPAZ1V2_A06P07580.2 (fragment) [CAG7868518.1]; BRAPAZ1V2_A09P00440.2 [CAG7859577.1]; BRAPAZ1V2_A08P13240.2 [CAG7897658.1]; BRAPAZ1V2_A08P00720.2 [CAG7896406.1]; BRAPAZ1V2_A08P14590.2 (fragment) [CAG7897793.1]; BRAPAZ1V2_A10P21740.2 [CAG7910928.1]; BRAPAZ1V2_A03P13820.2 [CAG7880039.1]; BRAPAZ1V2_A01P20510.2 [CAG7887975.1]; BRAPAZ1V2_A03P43780.2 [CAG7883035.1]; BRAPAZ1V2_A02P36330.2 [CAG7894681.1]; BRAPAZ1V2_A02P14280.2 [CAG7892476.1]; BRAPAZ1V2_A03P08990.2 [CAG7879556.1]
GH16 (41): BRAPAZ1V2_A07P10170.2 [CAG7901373.1]; BRAPAZ1V2_A06P34480.2 [CAG7871208.1]; BRAPAZ1V2_A03P67580.2 [CAG7885415.1]; BRAPAZ1V2_A06P08560.2 [CAG7868616.1]; BRAPAZ1V2_A03P61000.2 (fragment) [CAG7884757.1]; BRAPAZ1V2_A06P23000.2 [CAG7870060.1]; BRAPAZ1V2_A06P51720.2 [CAG7872932.1]; BRAPAZ1V2_A07P02160.2 (fragment) [CAG7900572.1]; BRAPAZ1V2_A05P30680.2 [CAG7876547.1]; BRAPAZ1V2_A10P15600.2 [CAG7910314.1]; BRAPAZ1V2_A08P10640.2 [CAG7897398.1]; BRAPAZ1V2_A09P74530.2 [CAG7866986.1]; BRAPAZ1V2_A10P25540.2 [CAG7911308.1]; BRAPAZ1V2_A08P21580.2 (fragment) [CAG7898492.1]; BRAPAZ1V2_A10P15640.2 [CAG7910318.1]; BRAPAZ1V2_A10P15630.2 (fragment) [CAG7910317.1]; BRAPAZ1V2_A09P02340.2 [CAG7859767.1]; BRAPAZ1V2_A08P21590.2 (fragment) [CAG7898493.1]; BRAPAZ1V2_A08P11830.2 [CAG7897517.1]; BRAPAZ1V2_A10P15610.2 [CAG7910315.1]; BRAPAZ1V2_A08P36470.2 [CAG7899981.1]; BRAPAZ1V2_A08P21560.2 [CAG7898490.1]; BRAPAZ1V2_A03P12740.2 [CAG7879931.1]; BRAPAZ1V2_A03P20130.2 [CAG7880670.1]; BRAPAZ1V2_A03P37490.2 [CAG7882406.1]; BRAPAZ1V2_A01P26200.2 [CAG7888544.1]; BRAPAZ1V2_A02P13100.2 (fragment) [CAG7892358.1]; BRAPAZ1V2_A01P07700.2 [CAG7886694.1]; BRAPAZ1V2_A02P13140.2 (fragment) [CAG7892362.1]; BRAPAZ1V2_A03P06240.2 [CAG7879281.1]; BRAPAZ1V2_A02P13090.2 [CAG7892357.1]; BRAPAZ1V2_A02P13130.2 (fragment) [CAG7892361.1]; BRAPAZ1V2_A01P07730.2 [CAG7886697.1]; BRAPAZ1V2_A01P07690.2 (fragment) [CAG7886693.1]; BRAPAZ1V2_A01P09030.2 [CAG7886827.1]; BRAPAZ1V2_A02P40200.2 [CAG7895068.1]; BRAPAZ1V2_A01P28000.2 [CAG7888724.1]; BRAPAZ1V2_A02P13110.2 [CAG7892359.1]; BRAPAZ1V2_A03P30580.2 [CAG7881715.1]; BRAPAZ1V2_A03P37500.2 [CAG7882407.1]; BRAPAZ1V2_A01P10990.2 [CAG7887023.1]
GH17 (32): BRAPAZ1V2_A04P03580.2 [CAG7905457.1]; BRAPAZ1V2_A04P03550.2 (fragment) [CAG7905454.1]; BRAPAZ1V2_A05P39720.2 (fragment) [CAG7877451.1]; BRAPAZ1V2_A04P03570.2 (fragment) [CAG7905456.1]; BRAPAZ1V2_A03P51590.2 [CAG7883816.1]; BRAPAZ1V2_A04P03540.2 [CAG7905453.1]; BRAPAZ1V2_A04P03610.2 (fragment) [CAG7905460.1]; BRAPAZ1V2_A09P61330.2 [CAG7865666.1]; BRAPAZ1V2_A07P25190.2 [CAG7902875.1]; BRAPAZ1V2_A07P23000.2 [CAG7902656.1]; BRAPAZ1V2_A09P62830.2 [CAG7865816.1]; BRAPAZ1V2_A10P20500.2 [CAG7910804.1]; BRAPAZ1V2_A09P62800.2 [CAG7865813.1]; BRAPAZ1V2_A09P62810.2 (fragment) [CAG7865814.1]; BRAPAZ1V2_A07P27600.2 [CAG7903116.1]; BRAPAZ1V2_A07P25260.2 (fragment) [CAG7902882.1]; BRAPAZ1V2_A07P20120.2 [CAG7902368.1]; BRAPAZ1V2_A07P29750.2 (fragment) [CAG7903331.1]; BRAPAZ1V2_A09P62820.2 (fragment) [CAG7865815.1]; BRAPAZ1V2_A09P47780.2 [CAG7864311.1]; BRAPAZ1V2_A09P44530.2 [CAG7863986.1]; BRAPAZ1V2_A08P27330.2 [CAG7899067.1]; BRAPAZ1V2_A08P15490.2 [CAG7897883.1]; BRAPAZ1V2_A10P20340.2 [CAG7910788.1]; BRAPAZ1V2_A03P26910.2 [CAG7881348.1]; BRAPAZ1V2_A02P09450.2 [CAG7891993.1]; BRAPAZ1V2_A02P27410.2 [CAG7893789.1]; BRAPAZ1V2_A01P42090.2 [CAG7890133.1]; BRAPAZ1V2_A01P21510.2 [CAG7888075.1]; BRAPAZ1V2_A02P09570.2 [CAG7892005.1]; BRAPAZ1V2_A01P10200.2 [CAG7886944.1]; BRAPAZ1V2_A03P26590.2 [CAG7881316.1]
GH17+CBM43 (37): BRAPAZ1V2_A07P07590.2 [CAG7901115.1]; BRAPAZ1V2_A03P64610.2 [CAG7885118.1]; BRAPAZ1V2_A05P17080.2 [CAG7875187.1]; BRAPAZ1V2_A05P46940.2 [CAG7878173.1]; BRAPAZ1V2_A04P04960.2 [CAG7905595.1]; BRAPAZ1V2_A05P41890.2 [CAG7877668.1]; BRAPAZ1V2_A03P58160.2 [CAG7884473.1]; BRAPAZ1V2_A09P13250.2 [CAG7860858.1]; BRAPAZ1V2_A10P13010.2 [CAG7910055.1]; BRAPAZ1V2_A10P14640.2 [CAG7910218.1]; BRAPAZ1V2_A09P06720.2 [CAG7860205.1]; BRAPAZ1V2_A07P24450.2 [CAG7902801.1]; BRAPAZ1V2_A09P60890.2 [CAG7865622.1]; BRAPAZ1V2_A10P16380.2 [CAG7910392.1]; BRAPAZ1V2_A09P09280.2 [CAG7860461.1]; BRAPAZ1V2_A09P11330.2 [CAG7860666.1]; BRAPAZ1V2_A08P35800.2 [CAG7899914.1]; BRAPAZ1V2_A09P60880.2 [CAG7865621.1]; BRAPAZ1V2_A08P21970.2 [CAG7898531.1]; BRAPAZ1V2_A10P22160.2 [CAG7910970.1]; BRAPAZ1V2_A08P11760.2 [CAG7897510.1]; BRAPAZ1V2_A10P16130.2 [CAG7910367.1]; BRAPAZ1V2_A03P35340.2 [CAG7882191.1]; BRAPAZ1V2_A03P10230.2 [CAG7879680.1]; BRAPAZ1V2_A01P34340.2 [CAG7889358.1]; BRAPAZ1V2_A03P14180.2 (fragment) [CAG7880075.1]; BRAPAZ1V2_A01P08650.2 [CAG7886789.1]; BRAPAZ1V2_A02P09790.2 [CAG7892027.1]; BRAPAZ1V2_A02P12600.2 [CAG7892308.1]; BRAPAZ1V2_A02P14560.2 (fragment) [CAG7892504.1]; BRAPAZ1V2_A02P39960.2 [CAG7895044.1]; BRAPAZ1V2_A01P20480.2 [CAG7887972.1]; BRAPAZ1V2_A02P18540.2 [CAG7892902.1]; BRAPAZ1V2_A01P04060.2 [CAG7886330.1]; BRAPAZ1V2_A03P43580.2 [CAG7883015.1]; BRAPAZ1V2_A02P51660.2 [CAG7896214.1]; BRAPAZ1V2_A01P06930.2 [CAG7886617.1]
GH18 (5): BRAPAZ1V2_A06P42250.2 [CAG7871985.1]; BRAPAZ1V2_A08P16430.2 [CAG7897977.1]; BRAPAZ1V2_A09P06880.2 [CAG7860221.1]; BRAPAZ1V2_A03P31300.2 [CAG7881787.1]; BRAPAZ1V2_A01P11690.2 [CAG7887093.1]
GH19 (6): BRAPAZ1V2_A05P38770.2 (fragment) [CAG7877356.1]; BRAPAZ1V2_A09P01220.2 [CAG7859655.1]; BRAPAZ1V2_A10P01170.2 [CAG7908871.1]; BRAPAZ1V2_A08P38710.2 [CAG7900205.1]; BRAPAZ1V2_A10P04900.2 [CAG7909244.1]; BRAPAZ1V2_A01P44930.2 (fragment) [CAG7890417.1]
GH20 (3): BRAPAZ1V2_A04P05170.2 [CAG7905616.1]; BRAPAZ1V2_A07P35180.2 [CAG7903874.1]; BRAPAZ1V2_A09P80000.2 [CAG7867533.1]
GH27 (4): BRAPAZ1V2_A09P61830.2 [CAG7865716.1]; BRAPAZ1V2_A02P03010.2 [CAG7891349.1]; BRAPAZ1V2_A02P03000.2 [CAG7891348.1]; BRAPAZ1V2_A02P42660.2 (fragment) [CAG7895314.1]
GH27+GH27 (1): BRAPAZ1V2_A03P03760.2 [CAG7879033.1]
GH28 (101): BRAPAZ1V2_A06P46080.2 [CAG7872368.1]; BRAPAZ1V2_A06P49660.2 [CAG7872726.1]; BRAPAZ1V2_A06P07820.2 [CAG7868542.1]; BRAPAZ1V2_A03P55650.2 [CAG7884222.1]; BRAPAZ1V2_A03P55280.2 [CAG7884185.1]; BRAPAZ1V2_A04P34420.2 [CAG7908541.1]; BRAPAZ1V2_A06P54850.2 [CAG7873245.1]; BRAPAZ1V2_A05P04110.2 [CAG7873890.1]; BRAPAZ1V2_A06P54790.2 [CAG7873239.1]; BRAPAZ1V2_A05P46440.2 [CAG7878123.1]; BRAPAZ1V2_A03P65560.2 [CAG7885213.1]; BRAPAZ1V2_A04P11410.2 [CAG7906240.1]; BRAPAZ1V2_A06P04900.2 [CAG7868250.1]; BRAPAZ1V2_A06P19720.2 [CAG7869732.1]; BRAPAZ1V2_A04P19620.2 [CAG7907061.1]; BRAPAZ1V2_A04P26640.2 [CAG7907763.1]; BRAPAZ1V2_A06P13870.2 [CAG7869147.1]; BRAPAZ1V2_A04P34410.2 [CAG7908540.1]; BRAPAZ1V2_A03P63200.2 [CAG7884977.1]; BRAPAZ1V2_A05P02660.2 (fragment) [CAG7873745.1]; BRAPAZ1V2_A05P39770.2 [CAG7877456.1]; BRAPAZ1V2_A06P46980.2 [CAG7872458.1]; BRAPAZ1V2_A05P38850.2 [CAG7877364.1]; BRAPAZ1V2_A09P20460.2 [CAG7861579.1]; BRAPAZ1V2_A10P04750.2 [CAG7909229.1]; BRAPAZ1V2_A08P30740.2 (fragment) [CAG7899408.1]; BRAPAZ1V2_A08P28240.2 [CAG7899158.1]; BRAPAZ1V2_A07P39220.2 [CAG7904278.1]; BRAPAZ1V2_A07P25320.2 [CAG7902888.1]; BRAPAZ1V2_A08P36420.2 [CAG7899976.1]; BRAPAZ1V2_A09P73150.2 (fragment) [CAG7866848.1]; BRAPAZ1V2_A07P45580.2 [CAG7904914.1]; BRAPAZ1V2_A09P66170.2 [CAG7866150.1]; BRAPAZ1V2_A09P53170.2 [CAG7864850.1]; BRAPAZ1V2_A10P25010.2 [CAG7911255.1]; BRAPAZ1V2_A09P64740.2 [CAG7866007.1]; BRAPAZ1V2_A09P81480.2 [CAG7867681.1]; BRAPAZ1V2_A08P40000.2 [CAG7900334.1]; BRAPAZ1V2_A08P20340.2 [CAG7898368.1]; BRAPAZ1V2_A07P22830.2 [CAG7902639.1]; BRAPAZ1V2_A08P38800.2 [CAG7900214.1]; BRAPAZ1V2_A08P20280.2 [CAG7898362.1]; BRAPAZ1V2_A07P35060.2 [CAG7903862.1]; BRAPAZ1V2_A09P63040.2 [CAG7865837.1]; BRAPAZ1V2_A10P01490.2 [CAG7908903.1]; BRAPAZ1V2_A07P35160.2 [CAG7903872.1]; BRAPAZ1V2_A07P15630.2 [CAG7901919.1]; BRAPAZ1V2_A08P28230.2 [CAG7899157.1]; BRAPAZ1V2_A10P01290.2 [CAG7908883.1]; BRAPAZ1V2_A09P77610.2 [CAG7867294.1]; BRAPAZ1V2_A08P32630.2 [CAG7899597.1]; BRAPAZ1V2_A09P66820.2 [CAG7866215.1]; BRAPAZ1V2_A09P66370.2 (fragment) [CAG7866170.1]; BRAPAZ1V2_A09P81330.2 [CAG7867666.1]; BRAPAZ1V2_A09P18870.2 [CAG7861420.1]; BRAPAZ1V2_A07P28420.2 [CAG7903198.1]; BRAPAZ1V2_A10P23090.2 [CAG7911063.1]; BRAPAZ1V2_A07P27700.2 [CAG7903126.1]; BRAPAZ1V2_A03P24320.2 [CAG7881089.1]; BRAPAZ1V2_A03P18500.2 [CAG7880507.1]; BRAPAZ1V2_A03P35640.2 [CAG7882221.1]; BRAPAZ1V2_A02P07370.2 [CAG7891785.1]; BRAPAZ1V2_A02P45490.2 [CAG7895597.1]; BRAPAZ1V2_A02P46270.2 [CAG7895675.1]; BRAPAZ1V2_A03P35730.2 [CAG7882230.1]; BRAPAZ1V2_A01P04880.2 [CAG7886412.1]; BRAPAZ1V2_A03P40150.2 [CAG7882672.1]; BRAPAZ1V2_A01P47680.2 [CAG7890692.1]; BRAPAZ1V2_A01P15280.2 [CAG7887452.1]; BRAPAZ1V2_A01P14830.2 [CAG7887407.1]; BRAPAZ1V2_A03P35630.2 [CAG7882220.1]; BRAPAZ1V2_A02P45500.2 [CAG7895598.1]; BRAPAZ1V2_A01P47670.2 [CAG7890691.1]; BRAPAZ1V2_A03P24380.2 [CAG7881095.1]; BRAPAZ1V2_A01P05930.2 [CAG7886517.1]; BRAPAZ1V2_A02P33870.2 [CAG7894435.1]; BRAPAZ1V2_A02P45480.2 [CAG7895596.1]; BRAPAZ1V2_A02P29540.2 (fragment) [CAG7894002.1]; BRAPAZ1V2_A03P31520.2 [CAG7881809.1]; BRAPAZ1V2_A03P24390.2 [CAG7881096.1]; BRAPAZ1V2_A03P28130.2 [CAG7881470.1]; BRAPAZ1V2_A03P22500.2 [CAG7880907.1]; BRAPAZ1V2_A01P47700.2 [CAG7890694.1]; BRAPAZ1V2_A03P39630.2 [CAG7882620.1]; BRAPAZ1V2_A03P35020.2 [CAG7882159.1]; BRAPAZ1V2_A03P24330.2 [CAG7881090.1]; BRAPAZ1V2_A03P35610.2 [CAG7882218.1]; BRAPAZ1V2_A05P48820.2 [CAG7878361.1]; BRAPAZ1V2_A05P39750.2 [CAG7877454.1]; BRAPAZ1V2_A06P19460.2 [CAG7869706.1]; BRAPAZ1V2_A04P13880.2 [CAG7906487.1]; BRAPAZ1V2_A04P34440.2 [CAG7908543.1]; BRAPAZ1V2_A04P33050.2 [CAG7908404.1]; BRAPAZ1V2_A05P46370.2 [CAG7878116.1]; BRAPAZ1V2_A05P04130.2 [CAG7873892.1]; BRAPAZ1V2_A04P34430.2 [CAG7908542.1]; BRAPAZ1V2_A05P04120.2 [CAG7873891.1]; BRAPAZ1V2_A03P51520.2 [CAG7883809.1]; BRAPAZ1V2_A06P46100.2 [CAG7872370.1]; BRAPAZ1V2_A07P12510.2 [CAG7901607.1]; BRAPAZ1V2_A04P31870.2 [CAG7908286.1]
GH29 (1): BRAPAZ1V2_A04P22690.2 [CAG7907368.1]
GH31 (8): BRAPAZ1V2_A06P37640.2 [CAG7871524.1]; BRAPAZ1V2_A07P34130.2 [CAG7903769.1]; BRAPAZ1V2_A07P37390.2 [CAG7904095.1]; BRAPAZ1V2_A09P08840.2 [CAG7860417.1]; BRAPAZ1V2_A01P34500.2 [CAG7889374.1]; BRAPAZ1V2_A01P34510.2 [CAG7889375.1]; BRAPAZ1V2_A03P05120.2 [CAG7879169.1]; BRAPAZ1V2_A02P20440.2 [CAG7893092.1]
GH32 (10): BRAPAZ1V2_A05P41620.2 [CAG7877641.1]; BRAPAZ1V2_A04P28940.2 [CAG7907993.1]; BRAPAZ1V2_A04P07530.2 [CAG7905852.1]; BRAPAZ1V2_A10P26940.2 [CAG7911448.1]; BRAPAZ1V2_A09P17370.2 [CAG7861270.1]; BRAPAZ1V2_A09P14050.2 [CAG7860938.1]; BRAPAZ1V2_A09P14060.2 [CAG7860939.1]; BRAPAZ1V2_A09P76660.2 [CAG7867199.1]; BRAPAZ1V2_A01P43660.2 [CAG7890290.1]; BRAPAZ1V2_A03P19850.2 [CAG7880642.1]
GH32+GH32 (1): BRAPAZ1V2_A03P05280.2 (fragment) [CAG7879185.1]
GH33 (1): BRAPAZ1V2_A03P12640.2 [CAG7879921.1]
GH35 (35): BRAPAZ1V2_A06P04740.2 [CAG7868234.1]; BRAPAZ1V2_A03P64980.2 [CAG7885155.1]; BRAPAZ1V2_A05P30450.2 [CAG7876524.1]; BRAPAZ1V2_A07P13660.2 [CAG7901722.1]; BRAPAZ1V2_A07P05810.2 [CAG7900937.1]; BRAPAZ1V2_A05P41680.2 [CAG7877647.1]; BRAPAZ1V2_A07P04970.2 [CAG7900853.1]; BRAPAZ1V2_A05P30420.2 [CAG7876521.1]; BRAPAZ1V2_A06P56990.2 [CAG7873459.1]; BRAPAZ1V2_A07P26390.2 [CAG7902995.1]; BRAPAZ1V2_A07P20870.2 [CAG7902443.1]; BRAPAZ1V2_A07P28340.2 [CAG7903190.1]; BRAPAZ1V2_A10P07730.2 [CAG7909527.1]; BRAPAZ1V2_A07P32120.2 [CAG7903568.1]; BRAPAZ1V2_A07P27350.2 [CAG7903091.1]; BRAPAZ1V2_A07P28330.2 [CAG7903189.1]; BRAPAZ1V2_A07P26070.2 [CAG7902963.1]; BRAPAZ1V2_A10P20220.2 [CAG7910776.1]; BRAPAZ1V2_A08P06600.2 [CAG7896994.1]; BRAPAZ1V2_A07P23420.2 [CAG7902698.1]; BRAPAZ1V2_A03P13120.2 [CAG7879969.1]; BRAPAZ1V2_A01P03620.2 [CAG7886286.1]; BRAPAZ1V2_A01P41270.2 [CAG7890051.1]; BRAPAZ1V2_A03P26340.2 [CAG7881291.1]; BRAPAZ1V2_A01P02500.2 [CAG7886174.1]; BRAPAZ1V2_A02P26820.2 (fragment) [CAG7893730.1]; BRAPAZ1V2_A01P17710.2 [CAG7887695.1]; BRAPAZ1V2_A01P43700.2 [CAG7890294.1]; BRAPAZ1V2_A02P51130.2 [CAG7896161.1]; BRAPAZ1V2_A02P13600.2 (fragment) [CAG7892408.1]; BRAPAZ1V2_A03P57700.2 [CAG7884427.1]; BRAPAZ1V2_A04P07340.2 [CAG7905833.1]; BRAPAZ1V2_A04P26500.2 [CAG7907749.1]; BRAPAZ1V2_A06P37620.2 [CAG7871522.1]; BRAPAZ1V2_A03P46520.2 [CAG7883309.1]
GH35+GH35 (1): BRAPAZ1V2_A07P26080.2 (fragment) [CAG7902964.1]
GH36 (5): BRAPAZ1V2_A10P20590.2 [CAG7910813.1]; BRAPAZ1V2_A09P63050.2 [CAG7865838.1]; BRAPAZ1V2_A09P01380.2 (fragment) [CAG7859671.1]; BRAPAZ1V2_A08P00400.2 [CAG7896374.1]; BRAPAZ1V2_A02P09410.2 [CAG7891989.1]
GH37 (3): BRAPAZ1V2_A03P55800.2 [CAG7884237.1]; BRAPAZ1V2_A08P09760.2 (fragment) [CAG7897310.1]; BRAPAZ1V2_A01P15500.2 [CAG7887474.1]
GH38 (5): BRAPAZ1V2_A06P49570.2 [CAG7872717.1]; BRAPAZ1V2_A09P10560.2 [CAG7860589.1]; BRAPAZ1V2_A02P06150.2 [CAG7891663.1]; BRAPAZ1V2_A03P06790.2 [CAG7879336.1]; BRAPAZ1V2_A03P06310.2 [CAG7879288.1]
GH43 (3): BRAPAZ1V2_A06P40140.2 [CAG7871774.1]; BRAPAZ1V2_A09P55020.2 [CAG7865035.1]; BRAPAZ1V2_A01P25040.2 [CAG7888428.1]
GH47 (8): BRAPAZ1V2_A05P33580.2 [CAG7876837.1]; BRAPAZ1V2_A06P02420.2 [CAG7868002.1]; BRAPAZ1V2_A09P47870.2 [CAG7864320.1]; BRAPAZ1V2_A08P02780.2 [CAG7896612.1]; BRAPAZ1V2_A08P27370.2 [CAG7899071.1]; BRAPAZ1V2_A09P50020.2 [CAG7864535.1]; BRAPAZ1V2_A03P42400.2 [CAG7882897.1]; BRAPAZ1V2_A02P35040.2 [CAG7894552.1]
GH51 (6): BRAPAZ1V2_A09P16150.2 (fragment) [CAG7861148.1]; BRAPAZ1V2_A10P32400.2 (fragment) [CAG7911994.1]; BRAPAZ1V2_A09P44330.2 (fragment) [CAG7863966.1]; BRAPAZ1V2_A10P32180.2 (fragment) [CAG7911972.1]; BRAPAZ1V2_A01P46260.2 [CAG7890550.1]; BRAPAZ1V2_A03P36790.2 [CAG7882336.1]
GH63 (3): BRAPAZ1V2_A07P34770.2 [CAG7903833.1]; BRAPAZ1V2_A10P06620.2 [CAG7909416.1]; BRAPAZ1V2_A07P13940.2 (fragment) [CAG7901750.1]
GH77 (1): BRAPAZ1V2_A09P09330.2 [CAG7860466.1]
GH79 (3): BRAPAZ1V2_A08P11390.2 [CAG7897473.1]; BRAPAZ1V2_A10P29770.2 [CAG7911731.1]; BRAPAZ1V2_A03P47410.2 [CAG7883398.1]
GH81 (3): BRAPAZ1V2_A06P15050.2 [CAG7869265.1]; BRAPAZ1V2_A10P24140.2 [CAG7911168.1]; BRAPAZ1V2_A02P06670.2 [CAG7891715.1]
GH85 (7): BRAPAZ1V2_A01P46050.2 (fragment) [CAG7890529.1]; BRAPAZ1V2_A01P45980.2 (fragment) [CAG7890522.1]; BRAPAZ1V2_A01P46040.2 (fragment) [CAG7890528.1]; BRAPAZ1V2_A03P02300.2 [CAG7878887.1]; BRAPAZ1V2_A01P45990.2 (fragment) [CAG7890523.1]; BRAPAZ1V2_A01P46020.2 (fragment) [CAG7890526.1]; BRAPAZ1V2_A01P45960.2 (fragment) [CAG7890520.1]
GH89 (1): BRAPAZ1V2_A02P05450.2 (fragment) [CAG7891593.1]
GH95 (1): BRAPAZ1V2_A01P04270.2 [CAG7886351.1]
GH100 (12): BRAPAZ1V2_A05P47630.2 [CAG7878242.1]; BRAPAZ1V2_A05P28740.2 [CAG7876353.1]; BRAPAZ1V2_A03P68400.2 [CAG7885497.1]; BRAPAZ1V2_A09P54090.2 [CAG7864942.1]; BRAPAZ1V2_A08P18480.2 [CAG7898182.1]; BRAPAZ1V2_A10P19200.2 [CAG7910674.1]; BRAPAZ1V2_A07P40510.2 [CAG7904407.1]; BRAPAZ1V2_A08P09340.2 [CAG7897268.1]; BRAPAZ1V2_A01P49610.2 [CAG7890885.1]; BRAPAZ1V2_A03P28660.2 [CAG7881523.1]; BRAPAZ1V2_A01P03730.2 [CAG7886297.1]; BRAPAZ1V2_A02P10460.2 (fragment) [CAG7892094.1]